# TCA / organic transformation > other organic acid transformations > misc;secondary metabolism > N misc

Organism: Chlamydomonas reinhardtii
Source: MapMan bin assignment (MapMan 3, JGI v5.5)

TCA / organic transformation > other organic acid transformations > misc;secondary metabolism > N misc > betaine;amino acid metabolism (1):
CHLRE_08g381702v5

Parent bin: TCA / organic transformation > other organic acid transformations > misc;secondary metabolism
Child terms with annotated genes: TCA / organic transformation > other organic acid transformations > misc;secondary metabolism > N misc > betaine;amino acid metabolism (1)
